DNA replication in Gracilibacillus halotolerans

Class: Genetic information processing. Proteins placed by automatic annotation (unreviewed entries).

Member: ribonucleoside-diphosphate reductase (EC 1.17.4.1). Genes: GGQ92_000920 (A0A841RI30), GGQ92_000919 (A0A841RN91)
  a 2'-deoxyribonucleoside 5'-diphosphate + [thioredoxin]-disulfide + H2O = a ribonucleoside 5'-diphosphate + [thioredoxin]-dithiol [RHEA:23252]
